# C5-Branched dibasic acid metabolism - Mycolicibacter heraklionensis
KEGG pathway mher00660
Organism: Mycolicibacter heraklionensis (Prokaryotes > Bacteria > Actinomycetota > Mycolicibacter)
The steps and any description are KEGG's general ones. This genome's genes are matched to them by orthology.
Class: Metabolism > Carbohydrate metabolism

Isoleucine biosynthesis, pyruvate => 2-oxobutanoate (module M00535, partly present):
(1) Pyruvate => (R)-2-Methylmalate. Reaction R07399. No gene is listed for this step.
(2) (R)-2-Methylmalate <=> 2-Methylmaleate. (R)-2-Methylmalate <=> 2-Methylmaleate + H2O (R03896, EC 4.2.1.35). Catalysed by 3-isopropylmalate/(R)-2-methylmalate dehydratase large subunit: leuC (K3U94_15390); 3-isopropylmalate/(R)-2-methylmalate dehydratase small subunit: leuD (K3U94_15385).
(3) 2-Methylmaleate <=> D-erythro-3-Methylmalate. 2-Methylmaleate + H2O <=> D-erythro-3-Methylmalate (R03898, EC 4.2.1.35). Catalysed by 3-isopropylmalate/(R)-2-methylmalate dehydratase large subunit: leuC; 3-isopropylmalate/(R)-2-methylmalate dehydratase small subunit: leuD.
(4) D-erythro-3-Methylmalate <=> 2-Oxobutanoate. 2-Oxobutanoate + CO2 + NADH + H+ <=> D-erythro-3-Methylmalate + NAD+ (R00994, EC 1.1.1.85). Catalysed by 3-isopropylmalate dehydrogenase: K3U94_15540.

Further reactions:
  Pyruvate => (S)-2-Acetolactate. (S)-2-Acetolactate + CO2 <=> 2 Pyruvate (R00226, EC 2.2.1.6). Catalysed by acetolactate synthase I/II/III large subunit: K3U94_03450, K3U94_08955, K3U94_15570, K3U94_04070; acetolactate synthase I/III small subunit: ilvN (K3U94_15565).
  Itaconate <=> Itaconyl-CoA. ATP + Itaconate + CoA <=> ADP + Orthophosphate + Itaconyl-CoA (R02404, EC 6.2.1.5). Catalysed by succinyl-CoA synthetase alpha subunit: sucD (K3U94_04905); succinyl-CoA synthetase beta subunit: sucC (K3U94_04900).
  Itaconyl-CoA <=> Itaconate. Succinyl-CoA + Itaconate <=> Succinate + Itaconyl-CoA (R02407, EC 2.8.3.-). Catalysed by itaconate CoA-transferase: K3U94_04085.
  (S)-2-Methylmalate <=> (3S)-Citramalyl-CoA. Succinyl-CoA + (S)-2-Methylmalate <=> Succinate + (3S)-Citramalyl-CoA (R03154, EC 2.8.3.22). Catalysed by itaconate CoA-transferase: K3U94_04085.
